One subsystem of EMBL GEMs Brevibacterium linens SMQ 1335, a genome-scale metabolic model of Brevibacterium linens SMQ 1335: 15 reactions and 14 genes.
The model file names no subsystems; reactions are grouped by the subsystem or pathway that their identifiers have in BiGG, VMH, KEGG or MetaCyc, so a group may be only a fragment of its pathway.

1. Acetolactate synthase, EC 2.2.1.6
   H+ + 2 Pyruvate → (S)-2-Acetolactate + CO2  (cytosol)
   Genes: (WP_009882629.1 and WP_029417599.1) or (WP_009882629.1 and WP_069600490.1) or (WP_009882629.1 and WP_069600802.1)

2. Ketol-acid reductoisomerase (2,3-dihydroxy-3-methylbutanoate), EC 1.1.1.86
   (R)-2,3-Dihydroxy-3-methylbutanoate + NADP+ ⇌ (S)-2-Acetolactate + H+ + NADPH  (cytosol)
   Genes: WP_069600489.1

3. Dihydroxy-acid dehydratase (2,3-dihydroxy-3-methylbutanoate), EC 4.2.1.9
   (R)-2,3-Dihydroxy-3-methylbutanoate → 3-Methyl-2-oxobutanoate + H2O  (cytosol)
   Genes: WP_009884623.1 or WP_069600497.1

4. 2-isopropylmalate synthase, EC 2.3.3.13
   3-Methyl-2-oxobutanoate + Acetyl-CoA + H2O → 3-Carboxy-3-hydroxy-4-methylpentanoate + CoA + H+  (cytosol)
   Genes: WP_069600282.1

5. 2-isopropylmalate hydratase, EC 4.2.1.33
   2-Isopropylmaleate + H2O ⇌ 3-Carboxy-3-hydroxy-4-methylpentanoate  (cytosol)
   Genes: WP_069600475.1 and WP_069600476.1

6. Valine transaminase, EC 2.6.1.6
   2-Oxoglutarate + L-Valine ⇌ 3-Methyl-2-oxobutanoate + L-Glutamate  (cytosol)
   Genes: WP_009882622.1

7. Isoleucine transaminase, EC 2.6.1.42
   2-Oxoglutarate + L-Isoleucine ⇌ (S)-3-Methyl-2-oxopentanoate + L-Glutamate  (cytosol)
   Genes: WP_009882622.1

8. Leucine transaminase, EC 2.6.1.67
   2-Oxoglutarate + L-Leucine ⇌ 4-Methyl-2-oxopentanoate + L-Glutamate  (cytosol)
   Genes: WP_009882622.1

9. 3-isopropylmalate dehydrogenase, EC 1.1.1.85
   3-Carboxy-2-hydroxy-4-methylpentanoate + NAD+ → 3-Carboxy-4-methyl-2-oxopentanoate + H+ + NADH  (cytosol)
   Genes: WP_009882623.1

10. 2-Oxo-4-methyl-3-carboxypentanoate decarboxylation, EC 1.1.1.85
   3-Carboxy-4-methyl-2-oxopentanoate + H+ → 4-Methyl-2-oxopentanoate + CO2  (cytosol)
   Genes: none (spontaneous)

11. 3-isopropylmalate dehydratase, EC 4.2.1.33
   3-Carboxy-2-hydroxy-4-methylpentanoate ⇌ 2-Isopropylmaleate + H2O  (cytosol)
   Genes: WP_069600475.1 and WP_069600476.1

12. L-threonine deaminase, EC 4.3.1.19
   L-Threonine → 2-Oxobutanoate + Ammonium  (cytosol)
   Genes: WP_069599182.1 or WP_069600956.1

13. 2-aceto-2-hydroxybutanoate synthase, EC 2.2.1.6
   2-Oxobutanoate + H+ + Pyruvate → (S)-2-Aceto-2-hydroxybutanoate + CO2  (cytosol)

14. Ketol-acid reductoisomerase (2-Acetolactate), EC 1.1.1.86
   (S)-2-Aceto-2-hydroxybutanoate + H+ + NADPH ⇌ (R)-2,3-Dihydroxy-3-methylpentanoate + NADP+  (cytosol)
   Genes: WP_069600489.1

15. Dihydroxy-acid dehydratase (2,3-dihydroxy-3-methylpentanoate), EC 4.2.1.9
   (R)-2,3-Dihydroxy-3-methylpentanoate → (S)-3-Methyl-2-oxopentanoate + H2O  (cytosol)
   Genes: WP_009884623.1

Genes: WP_009882629.1, WP_029417599.1, WP_069600490.1, WP_069600802.1, WP_009884623.1, WP_069600497.1, WP_009882622.1, WP_009882623.1, WP_069600475.1, WP_069600476.1, WP_069600282.1, WP_069600489.1, WP_069599182.1, WP_069600956.1

Subsystem: Valine, leucine, and isoleucine metabolism